L-kynurenine degradation in Actinacidiphila rubida

Class: Amino-acid degradation. Proteins placed by automatic annotation (unreviewed entries).

Sub-pathway: L-alanine and anthranilate from L-kynurenine
Step 1 of 1: kynureninase (EC 3.7.1.3). Genes: kynU (SAMN05216267_102651, A0A1H8PN70)
  L-kynurenine + H2O = anthranilate + L-alanine + H(+) [RHEA:16813]
  3-hydroxy-L-kynurenine + H2O = 3-hydroxyanthranilate + L-alanine + H(+) [RHEA:25143]
